External stimuli response > toxic compounds > arsenic > glutathione-mediated detoxification > class lambda glutathione S-transferase
Calamus simplicifolius, MapMan bin assignment (PLAZA 5.0)

Identifier: 26.7.2.3.2
Parent bin: External stimuli response > toxic compounds > arsenic > glutathione-mediated detoxification

Genes assigned to this bin (4):
CALSI_Maker00028993, CALSI_Maker00028972, CALSI_Maker00001377, CALSI_Maker00028987
